Organism: Melissococcus plutonius ATCC 35311. Proteins placed by automatic annotation (unreviewed entries).

Sub-pathway: 4-methyl-5-(2-phosphoethyl)-thiazole from 5-(2-hydroxyethyl)-4-methylthiazole
Step 1 of 1: hydroxyethylthiazole kinase (EC 2.7.1.50). Genes: thiM (MPTP_0979, F3YAB0)
  5-(2-hydroxyethyl)-4-methylthiazole + ATP = 4-methyl-5-(2-phosphooxyethyl)-thiazole + ADP + H(+) [RHEA:24212]

Sub-pathway: thiamine phosphate from 4-amino-2-methyl-5-diphosphomethylpyrimidine and 4-methyl-5-(2-phosphoethyl)-thiazole
Step 1 of 1: thiamine phosphate synthase (EC 2.5.1.3). Genes: thiE (MPTP_0981, F3YAB2)
  2-(2-carboxy-4-methylthiazol-5-yl)ethyl phosphate + 4-amino-2-methyl-5-(diphosphooxymethyl)pyrimidine + 2 H(+) = thiamine phosphate + CO2 + diphosphate [RHEA:47848]
  2-[(2R,5Z)-2-carboxy-4-methylthiazol-5(2H)-ylidene]ethyl phosphate + 4-amino-2-methyl-5-(diphosphooxymethyl)pyrimidine + 2 H(+) = thiamine phosphate + CO2 + diphosphate [RHEA:47844]
  4-methyl-5-(2-phosphooxyethyl)-thiazole + 4-amino-2-methyl-5-(diphosphooxymethyl)pyrimidine + H(+) = thiamine phosphate + diphosphate [RHEA:22328]

Not placed at a step:
Member: tRNA uracil 4-sulfurtransferase (EC 2.8.1.4). Genes: thiI (MPTP_0174, F3Y845)
  [ThiI sulfur-carrier protein]-S-sulfanyl-L-cysteine + a uridine in tRNA + 2 reduced [2Fe-2S]-[ferredoxin] + ATP + H(+) = [ThiI sulfur-carrier protein]-L-cysteine + a 4-thiouridine in tRNA + 2 oxidized [2Fe-2S]-[ferredoxin] + AMP + diphosphate [RHEA:24176]
  [ThiS sulfur-carrier protein]-C-terminal Gly-Gly-AMP + S-sulfanyl-L-cysteinyl-[cysteine desulfurase] + AH2 = [ThiS sulfur-carrier protein]-C-terminal-Gly-aminoethanethioate + L-cysteinyl-[cysteine desulfurase] + A + AMP + 2 H(+) [RHEA:43340]
Member: aminopyrimidine aminohydrolase (EC 3.5.99.2). Genes: MPTP_0977 (F3YAA8)
  4-amino-5-aminomethyl-2-methylpyrimidine + H2O = 4-amino-5-hydroxymethyl-2-methylpyrimidine + NH4(+) [RHEA:31799]
  thiamine + H2O = 5-(2-hydroxyethyl)-4-methylthiazole + 4-amino-5-hydroxymethyl-2-methylpyrimidine + H(+) [RHEA:17509]

Pathway: thiamine diphosphate biosynthesis (cofactor biosynthesis) in Melissococcus plutonius ATCC 35311.
